Carbohydrate-active enzymes of one genome, by CAZy family (locus or protein name [GenBank protein]).
Glycoside Hydrolases (GH) in 20 proteins; GlycosylTransferases (GT) in 27 proteins; Polysaccharide Lyases (PL) in 2 proteins; Carbohydrate Esterases (CE) in 3 proteins; Carbohydrate-Binding Modules (CBM) in 9 proteins

GH1
  B1H24_04985 [AQY24138.1]
  B1H24_06360 [AQY24397.1]
GH2
  B1H24_04250 [AQY24000.1]
GH3
  B1H24_04285 [AQY24006.1]
GH13
  B1H24_04300 [AQY24009.1]
  B1H24_10160 [AQY25102.1]
  B1H24_01315 [AQY23504.1]
GH23
  B1H24_06210 [AQY24369.1]
GH25
  B1H24_04805 [AQY24103.1]
GH32
  B1H24_08945 [AQY24871.1]
GH33
  B1H24_10200 [AQY25110.1]
GH36
  B1H24_02835 [AQY23752.1]
GH73
  B1H24_00735 [AQY23399.1]
  B1H24_10095 [AQY25090.1]
GH77
  B1H24_07760 [AQY24646.1]
GHnc
  B1H24_11305 [AQY25315.1]
  B1H24_09785 [AQY25031.1]
GT1
  B1H24_06725 (fragment) [AQY24460.1]
  B1H24_06720 (fragment) [AQY24459.1]
  B1H24_04120 [AQY23978.1]
GT2
  B1H24_06710 [AQY24457.1]
  B1H24_07640 (fragment) [AQY25400.1]
  B1H24_08235 (fragment) [AQY24733.1]
  B1H24_06705 [AQY24456.1]
  B1H24_07890 [AQY24671.1]
  B1H24_07680 [AQY24633.1]
  B1H24_07645 [AQY24626.1]
  B1H24_02625 [AQY23721.1]
  B1H24_07675 [AQY24632.1]
  B1H24_07625 [AQY24623.1]
GT4
  B1H24_04305 [AQY24010.1]
  B1H24_04310 [AQY24011.1]
  B1H24_07685 [AQY24634.1]
  B1H24_07620 [AQY24622.1]
GT5
  B1H24_05305 [AQY24201.1]
GT8
  B1H24_05090 [AQY24159.1]
GT28
  B1H24_03075 [AQY23799.1]
GT35
  B1H24_07755 [AQY24645.1]
GT51
  B1H24_01125 [AQY23466.1]
  B1H24_01955 [AQY23607.1]
  B1H24_10780 [AQY25215.1]
GT100
  B1H24_06700 [AQY24455.1]
GT119
  B1H24_04830 [AQY24108.1]
  B1H24_03470 [AQY23871.1]
PL12
  B1H24_10070 (fragment) [AQY25085.1]
CE4
  B1H24_05145 [AQY24169.1]
CE7
  B1H24_00375 [AQY23349.1]
CE9
  B1H24_01795 [AQY23575.1]
CBM41+CBM41+CBM48+GH13
  B1H24_06955 [AQY24504.1]
CBM41+CBM48+GH13
  B1H24_05285 [AQY24197.1]
CBM48+GH13
  B1H24_05290 [AQY24198.1]
CBM50
  B1H24_04635 [AQY24072.1]
  B1H24_00330 [AQY23340.1]
  B1H24_11310 [AQY25316.1]
CBM70+PL8
  B1H24_06860 [AQY24485.1]

The entry described above is Streptococcus agalactiae Sag37.